Organism: Paramicrobacterium humi. Proteins placed by automatic annotation (unreviewed entries).

Member: aconitate hydratase (EC 4.2.1.3). Genes: SAMN04489806_1493 (A0A1H4LBY7), SAMN04489806_2855 (A0A1H4QLQ6)
  citrate = D-threo-isocitrate [RHEA:10336]
Member: methylisocitrate lyase (EC 4.1.3.30). Genes: SAMN04489806_0839 (A0A1H4JT28)
  (2S,3R)-3-hydroxybutane-1,2,3-tricarboxylate = pyruvate + succinate [RHEA:16809]
Member: 3-isopropylmalate dehydratase (EC 4.2.1.33). Genes: leuC (SAMN04489806_3226, A0A1H4TJS1)
  (2R,3S)-3-isopropylmalate = (2S)-2-isopropylmalate [RHEA:32287]

Pathway: propanoate degradation (organic acid metabolism) in Paramicrobacterium humi.
